Pathway: Monobactam biosynthesis - Actinomadura graeca
KEGG pathway agra00261
Organism: Actinomadura graeca (Prokaryotes > Bacteria > Actinomycetota > Actinomadura)
Projected from a reference pathway through KEGG orthologs, so not all of it need apply to this organism.
Only part of this genome's gene assignments is listed here.
Class: Metabolism > Biosynthesis of other secondary metabolites

Monobactams are beta-lactam antibiotics containing a monocyclic beta-lactam nucleus, which is structurally different from penicillin and cephalosporin core structures with another fused ring. This diagram shows biosynthesis of nocardicin A, a naturally occurring monobactam, via the pentapeptide formed by condensation of L-4-hydroxyphenylglycine (L-pHPG), L-arginine and L-serine. Other naturally occurring monobactams are also shown but the biosynthetic pathway is not yet fully characterized. Sulfazecin and other 3-aminomonobactamic acid derivatives are derived from serine or threonine, and tabtoxinine-beta-lactam is a phytotoxin. Aztreonam, a synthetic monobactam originally isolated as SQ 26,180 from Chromobacterium violaceum, is the first clinically used monobactam.

## Reactions
- L-4-Hydroxyphenylglycine + L-Arginine + L-Serine => Nocardicin G. 5 ATP + 3 L-4-Hydroxyphenylglycine + L-Arginine + L-Serine + H2O <=> 5 AMP + 5 Diphosphate + Nocardicin G + L-4-Hydroxyphenylglycyl-L-arginine (R10880). Catalysed by MbtH protein: AGRA3207_002314, AGRA3207_004512, AGRA3207_007774.
- Sulfate => Adenylyl sulfate. ATP + Sulfate <=> Diphosphate + Adenylyl sulfate (R00529, EC 2.7.7.4). Catalysed by sulfate adenylyltransferase subunit 2: AGRA3207_003384; sulfate adenylyltransferase: cysC (AGRA3207_005688).
- Pyruvate + L-Aspartate 4-semialdehyde => (2S,4S)-4-Hydroxy-2,3,4,5-tetrahydrodipicolinate. L-Aspartate 4-semialdehyde + Pyruvate <=> (2S,4S)-4-Hydroxy-2,3,4,5-tetrahydrodipicolinate + H2O (R10147, EC 4.3.3.7). Catalysed by 4-hydroxy-tetrahydrodipicolinate synthase: AGRA3207_005580.
- L-Tyrosine + 4-Hydroxyphenylglyoxylate => L-4-Hydroxyphenylglycine + 3-(4-Hydroxyphenyl)pyruvate. 4-Hydroxyphenylglyoxylate + L-Tyrosine <=> L-4-Hydroxyphenylglycine + 3-(4-Hydroxyphenyl)pyruvate (R06626, EC 2.6.1.103). Catalysed by (S)-3,5-dihydroxyphenylglycine transaminase: AGRA3207_002323.
- 3-(4-Hydroxyphenyl)pyruvate => (S)-4-Hydroxymandelate. 3-(4-Hydroxyphenyl)pyruvate + Oxygen <=> (S)-4-Hydroxymandelate + CO2 (R06632, EC 1.13.11.46). Catalysed by 4-hydroxymandelate synthase: AGRA3207_007458.
